L-histidine biosynthesis in Gordonia bronchialis DSM 43247

Class: Amino-acid biosynthesis. Proteins placed by automatic annotation (unreviewed entries).

Sub-pathway: L-histidine from 5-phospho-alpha-D-ribose 1-diphosphate
Step 1 of 9: ATP phosphoribosyltransferase (EC 2.4.2.17). Genes: hisG (Gbro_2454, D0LDS2)
  1-(5-phospho-beta-D-ribosyl)-ATP + diphosphate = 5-phospho-alpha-D-ribose 1-diphosphate + ATP [RHEA:18473]
Step 2 of 9: phosphoribosyl-ATP diphosphatase (EC 3.6.1.31). Genes: hisE (Gbro_2453, D0LDS1)
  1-(5-phospho-beta-D-ribosyl)-ATP + H2O = 1-(5-phospho-beta-D-ribosyl)-5'-AMP + diphosphate + H(+) [RHEA:22828]
Step 3 of 9: phosphoribosyl-AMP cyclohydrolase (EC 3.5.4.19); phosphoribosyl-ATP diphosphatase (EC 3.6.1.31). Genes: hisI (Gbro_2952, D0L9Z5)
  1-(5-phospho-beta-D-ribosyl)-5'-AMP + H2O = 1-(5-phospho-beta-D-ribosyl)-5-[(5-phospho-beta-D-ribosylamino)methylideneamino]imidazole-4-carboxamide [RHEA:20049]
  1-(5-phospho-beta-D-ribosyl)-ATP + H2O = 1-(5-phospho-beta-D-ribosyl)-5'-AMP + diphosphate + H(+) [RHEA:22828]
Step 4 of 9: 1-(5-phosphoribosyl)-5-[(5-phosphoribosylamino)methylideneamino]imidazole-4-carboxamide isomerase (EC 5.3.1.16). Genes: hisA (Gbro_2955, D0L9Z8)
  1-(5-phospho-beta-D-ribosyl)-5-[(5-phospho-beta-D-ribosylamino)methylideneamino]imidazole-4-carboxamide = 5-[(5-phospho-1-deoxy-D-ribulos-1-ylimino)methylamino]-1-(5-phospho-beta-D-ribosyl)imidazole-4-carboxamide [RHEA:15469]
Step 5 of 9: imidazole glycerol-phosphate synthase (EC 4.3.2.10). Genes: hisF (Gbro_2953, D0L9Z6)
  5-[(5-phospho-1-deoxy-D-ribulos-1-ylimino)methylamino]-1-(5-phospho-beta-D-ribosyl)imidazole-4-carboxamide + L-glutamine = D-erythro-1-(imidazol-4-yl)glycerol 3-phosphate + 5-amino-1-(5-phospho-beta-D-ribosyl)imidazole-4-carboxamide + L-glutamate + H(+) [RHEA:24793]
Step 5 of 9: imidazole glycerol-phosphate synthase (EC 4.3.2.10); glutaminase (EC 3.5.1.2). Genes: hisH (Gbro_2957, D0LA00)
  5-[(5-phospho-1-deoxy-D-ribulos-1-ylimino)methylamino]-1-(5-phospho-beta-D-ribosyl)imidazole-4-carboxamide + L-glutamine = D-erythro-1-(imidazol-4-yl)glycerol 3-phosphate + 5-amino-1-(5-phospho-beta-D-ribosyl)imidazole-4-carboxamide + L-glutamate + H(+) [RHEA:24793]
  L-glutamine + H2O = L-glutamate + NH4(+) [RHEA:15889]
Step 6 of 9: imidazoleglycerol-phosphate dehydratase (EC 4.2.1.19). Genes: hisB (Gbro_2958, D0LA01)
  D-erythro-1-(imidazol-4-yl)glycerol 3-phosphate = 3-(imidazol-4-yl)-2-oxopropyl phosphate + H2O [RHEA:11040]
Step 7 of 9: histidinol-phosphate transaminase (EC 2.6.1.9). Genes: hisC (Gbro_2959, D0LA02)
  L-histidinol phosphate + 2-oxoglutarate = 3-(imidazol-4-yl)-2-oxopropyl phosphate + L-glutamate [RHEA:23744]
Step 8 of 9: histidinol-phosphatase (EC 3.1.3.15). Genes: Gbro_3458 (D0LE60)
  L-histidinol phosphate + H2O = L-histidinol + phosphate [RHEA:14465]
Step 9 of 9: histidinol dehydrogenase (EC 1.1.1.23). Genes: hisD (Gbro_2960, D0LA03)
  L-histidinol + 2 NAD(+) + H2O = L-histidine + 2 NADH + 3 H(+) [RHEA:20641]
